Organism: Puia dinghuensis. Proteins placed by automatic annotation (unreviewed entries).

Sub-pathway: chorismate from D-erythrose 4-phosphate and phosphoenolpyruvate
Step 3 of 7: 3-dehydroquinate dehydratase (EC 4.2.1.10). Genes: aroQ (GCM10011511_12860, A0A8J2XRY4)
  3-dehydroquinate = 3-dehydroshikimate + H2O [RHEA:21096]
Step 5 of 7: shikimate kinase (EC 2.7.1.71). Genes: aroK (GCM10011511_51730, A0A8J2UIA2)
  shikimate + ATP = 3-phosphoshikimate + ADP + H(+) [RHEA:13121]
Step 6 of 7: 3-phosphoshikimate 1-carboxyvinyltransferase (EC 2.5.1.19). Genes: aroA (GCM10011511_13550, A0A8J2XS11)
  3-phosphoshikimate + phosphoenolpyruvate = 5-O-(1-carboxyvinyl)-3-phosphoshikimate + phosphate [RHEA:21256]
Step 7 of 7: chorismate synthase (EC 4.2.3.5). Genes: aroC (GCM10011511_13540, A0A8J2UAX0)
  5-O-(1-carboxyvinyl)-3-phosphoshikimate = chorismate + phosphate [RHEA:21020]

Pathway: chorismate biosynthesis (metabolic intermediate biosynthesis) in Puia dinghuensis.
